Organism: Caulobacter endophyticus. Proteins placed by automatic annotation (unreviewed entries).

Sub-pathway: heme O from protoheme
Step 1 of 1: heme o synthase (EC 2.5.1.141). Genes: ctaB (DDF67_16680, A0A2T9JQ61)
  heme b + (2E,6E)-farnesyl diphosphate + H2O = Fe(II)-heme o + diphosphate [RHEA:28070]

Pathway: heme O biosynthesis (porphyrin-containing compound metabolism) in Caulobacter endophyticus.
